Reactions with no subsystem in Shewanella violacea DSS12
Subsystem of EMBL GEMs Shewanella violacea DSS12, a genome-scale metabolic model of Shewanella violacea DSS12. It holds 18 reactions and 19 genes.

1. L-alanine dehydrogenase, EC 1.4.1.1
   H+ + NADH + Ammonium + Pyruvate -> L-Alanine + H2O + NAD+  (cytosol)
   Genes: WP_013051574.1

2. Biomass reaction
   0.000215957 10-Formyltetrahydrofolate + 0.497466 L-Alanine + 0.000215957 S-Adenosyl-L-methionine + 0.286451 L-Arginine + 0.233442 L-Asparagine + 0.233442 L-Aspartate + 52.4155 ATP + 0.00504062 Calcium + 0.00504062 Chloride + 0.000557809 CoA + 9.68419e-05 Co2+ + 0.129292 CTP + 0.000686609 Cu2+ + 0.0886878 L-Cysteine + 0.0253397 DATP + 0.0261638 DCTP + 0.0261638 DGTP + 0.0253397 DTTP + 0.000215957 FAD + 0.00650293 Fe2+ + 0.00756142 Fe3+ + 0.254849 L-Glutamine + 0.254849 L-Glutamate + 0.59329 Glycine + 0.208303 GTP + 47.0666 H2O + 0.0917461 L-Histidine + 0.281354 L-Isoleucine + 0.189029 Potassium + 0.436303 L-Leucine + 0.332324 L-Lysine + 0.148832 L-Methionine + 0.00840103 Magnesium + 0.000215957 5,10-Methylenetetrahydrofolate + 0.000669178 Mn2+ + 9.68419e-05 Menaquinol 8 + 0.00177318 NAD+ + 0.000432883 NADP+ + 0.179414 L-Phenylalanine + 0.214074 L-Proline + 0.000215957 Pyridoxal 5'-phosphate + 0.000215957 Riboflavin + 0.208977 L-Serine + 0.004201 Sulfate + 0.000215957 5,6,7,8-Tetrahydrofolate + 0.000215957 Thiamine diphosphate + 0.245675 L-Threonine + 0.0550478 L-Tryptophan + 0.133541 L-Tyrosine + 0.0968419 Undecaprenyl-diphospho-N-acetylmuramoyl-(N-acetylglucosamine)-L-ala-D-glu-meso-2,6-diaminopimeloyl-D-ala-D-ala + 0.139553 UTP + 0.409798 L-Valine + 0.000330231 Zinc -> 52.2462 ADP + 52.2462 H+ + 52.242 Phosphate + 0.749462 Diphosphate  (cytosol)

3. Alcohol dehydrogenase (propanol), EC 1.1.1.202
   NAD+ + 1-Propanol <-> H+ + NADH + Propanal  (cytosol)
   Genes: WP_041419825.1

4. Arsenate reductase (thioredoxin), EC 1.20.4.4
   Arsenate + Reduced thioredoxin -> Arsenite + H2O + Oxidized thioredoxin  (cytosol)

5. Oxygen Independent coproporphyrinogen-III oxidase
   2 S-Adenosyl-L-methionine + Coproporphyrinogen III + 2 NADPH + 2 Ferredoxin (oxidized form 4:2) -> 2 CO2 + 2 5'-Deoxyadenosine + 2 H+ + 2 L-Methionine + 2 NADP+ + Protoporphyrinogen IX + 2 Ferredoxin (reduced form 4:2)  (cytosol)
   Genes: WP_013052829.1

6. CYSS2, EC 2.5.1.47
   O-Acetyl-L-serine + Thiosulfate -> Acetate + S-Sulfo-L-cysteine  (cytosol)
   Genes: WP_049791052.1

7. 3 hydroxyacyl CoA dehydratase  3 hydroxydodecanoyl CoA
   (S)-3-Hydroxydodecanoyl-CoA <-> H2O + Trans Dodec 2 enoyl CoA  (cytosol)
   Genes: WP_013052368.1

8. Flavodoxin reductase (NADPH), EC 1.19.1.1, 1.19.1.
   H+ + NADPH + Flavodoxin (oxidized) - obsolete -> NADP+ + Flavodoxin (reduced) - obsolete  (cytosol)
   Genes: (WP_013049413.1 and WP_013052574.1) or (WP_013049413.1 and WP_013052931.1) or (WP_013050060.1 and WP_013051309.1)

9. Glutaredoxin reductase, EC 1.8.4.2
   Glutaredoxin (oxidized) + 2 Reduced glutathione -> Glutaredoxin (reduced) + Oxidized glutathione  (cytosol)
   Genes: WP_013051073.1 or WP_013052816.1 or WP_041419823.1

10. Acetohydroxy acid isomeroreductase, EC 1.1.1.86
   (S)-2-Acetolactate + H+ + NADPH -> (R)-2,3-Dihydroxy-3-methylbutanoate + NADP+  (cytosol)
   Genes: WP_013053133.1

11. 3-ketoacyl-CoA thiolase, EC 2.3.1.9
   3-Oxohexanoyl-CoA + CoA -> Acetyl-CoA + Butanoyl-CoA  (cytosol)
   Genes: WP_013049337.1 or WP_013052176.1 or WP_013052399.1 or WP_041419987.1

12. Hydroxymethylglutaryl CoA synthase (ir), EC 2.3.3.10
   Acetoacetyl-CoA + Acetyl-CoA + H2O -> CoA + H+ + Hydroxymethylglutaryl CoA  (cytosol)

13. 3-ketoacyl-CoA thiolase, EC 2.3.1.9
   3-Oxooctanoyl-CoA + CoA -> Acetyl-CoA + Hexanoyl-CoA (n-C6:0CoA)  (cytosol)
   Genes: WP_013049337.1 or WP_013052176.1 or WP_013052399.1

14. 3-ketoacyl-CoA thiolase, EC 2.3.1.9
   3-Oxodecanoyl-CoA + CoA -> Acetyl-CoA + Octanoyl-CoA (n-C8:0CoA)  (cytosol)
   Genes: WP_013049337.1 or WP_013052176.1 or WP_013052399.1

15. 3-ketoacyl-CoA thiolase, EC 2.3.1.9
   3-Oxododecanoyl-CoA + CoA -> Acetyl-CoA + Decanoyl-CoA (n-C10:0CoA)  (cytosol)
   Genes: WP_013049337.1 or WP_013052176.1 or WP_013052399.1

16. 3-ketoacyl-CoA thiolase, EC 2.3.1.9
   3-Oxotetradecanoyl-CoA + CoA -> Acetyl-CoA + Dodecanoyl-CoA (n-C12:0CoA)  (cytosol)
   Genes: WP_013049337.1 or WP_013052176.1 or WP_013052399.1

17. 3-ketoacyl-CoA thiolase, EC 2.3.1.9
   3-Oxohexadecanoyl-CoA + CoA -> Acetyl-CoA + Tetradecanoyl-CoA (n-C14:0CoA)  (cytosol)
   Genes: WP_013049337.1 or WP_013052176.1 or WP_013052399.1

18. Succinyldiaminopimelate transaminase, EC 2.6.1.17
   L-Glutamate + N-Succinyl-2-L-amino-6-oxoheptanedioate -> 2-Oxoglutarate + N-Succinyl-LL-2,6-diaminoheptanedioate  (cytosol)
   Genes: WP_013049781.1